Organism: Raineyella antarctica. Proteins placed by automatic annotation (unreviewed entries).

Other members. Genes: GA0111570_101300 (A0A1G6GFS2), GA0111570_104292 (A0A1G6GT86)

Pathway: phospholipid metabolism (lipid metabolism) in Raineyella antarctica.
